A KEGG organism pathway
Organism: Thermochromatium tepidum (Prokaryotes > Bacteria > other Gammaproteobacteria > Thermochromatium)
Derived from the reference map by orthology, which does not show that the pathway is active here.

Reaction sequence 1 (genes listed for only part of it):
1. D-Glucose 1-phosphate => UDP-glucose. UTP + D-Glucose 1-phosphate <=> Diphosphate + UDP-glucose (R00289, EC 2.7.7.9). Catalysed by UTP--glucose-1-phosphate uridylyltransferase: galU (E6P07_00485).
2. UDP-glucose => Amylose. Reaction R00292. No gene is listed for this step.
3. From the substrate of step 1: D-Glucose 1-phosphate => ADP-glucose. ATP + D-Glucose 1-phosphate <=> Diphosphate + ADP-glucose (R00948, EC 2.7.7.27). Catalysed by glucose-1-phosphate adenylyltransferase: glgC (E6P07_10180), glgC (E6P07_06695), E6P07_08945.
4. ADP-glucose => Amylose. ADP-glucose + Amylose <=> ADP + Amylose (R02421, EC 2.4.1.21). Catalysed by starch synthase: glgA (E6P07_00950), glgA (E6P07_02090), glgA (E6P07_07915).
5. Amylose <=> Starch (R02110, EC 2.4.1.18). Catalysed by 1,4-alpha-glucan branching enzyme: glgB (E6P07_10185).

Reaction sequence 2:
1. Starch => D-Glucose 1-phosphate. Starch + Orthophosphate <=> Amylose + D-Glucose 1-phosphate (R02111, EC 2.4.1.1). Catalysed by glycogen phosphorylase: glgP (E6P07_03410), glgP (E6P07_07615); 4-alpha-glucanotransferase: malQ (E6P07_00405); 4-alpha-glucanotransferase: E6P07_00940, E6P07_04595.
2. D-Glucose 1-phosphate <=> D-Glucose 6-phosphate (R08639, EC 5.4.2.2). Catalysed by phosphoglucomutase: E6P07_08160.

Further reactions:
  Starch => Maltodextrin. Starch + n H2O <=> (n+1) Maltodextrin (R11261, EC 3.2.1.68). Catalysed by isoamylase: glgX (E6P07_00935), glgX (E6P07_09300).
  D-Glucose 1-phosphate => CDP-glucose. CTP + D-Glucose 1-phosphate <=> Diphosphate + CDP-glucose (R00956, EC 2.7.7.33). Catalysed by glucose-1-phosphate cytidylyltransferase: rfbF (E6P07_05865).
  D-Glucose => D-Glucose 6-phosphate. ATP + D-Glucose <=> ADP + D-Glucose 6-phosphate (R00299, EC 2.7.1.2). Catalysed by glucokinase: glk (E6P07_04835).
  D-Glucose 6-phosphate <=> D-Fructose 6-phosphate (R00771, EC 5.3.1.9). Catalysed by glucose-6-phosphate isomerase: E6P07_11575.
  alpha-Maltose 1-phosphate => Amylose. alpha-Maltose 1-phosphate + Amylose(n) <=> Orthophosphate + Amylose(n+2) (R09994, EC 2.4.99.16). Catalysed by starch synthase (maltosyl-transferring): E6P07_07910.
  Cellobiose => D-Glucose. Cellobiose + H2O <=> 2 D-Glucose (R00306, EC 3.2.1.21). Catalysed by beta-glucosidase: E6P07_01150.
  Cellodextrin => Cellobiose + D-Glucose. Cellodextrin + (n-2) H2O <=> (n-2) D-Glucose + Cellobiose (R02887, EC 3.2.1.21). Catalysed by beta-glucosidase: E6P07_01150.
  Maltose => D-Glucose + Amylose. Amylose + n D-Glucose <=> n Maltose (R05196, EC 2.4.1.25). Catalysed by 4-alpha-glucanotransferase: malQ; 4-alpha-glucanotransferase: E6P07_00940, E6P07_04595.
  beta-D-Glucoside => D-Glucose. beta-D-Glucoside + H2O <=> D-Glucose + ROH (R03527, EC 3.2.1.21). Catalysed by beta-glucosidase: E6P07_01150.

This pathway is Starch and sucrose metabolism - Thermochromatium tepidum.
KEGG pathway ttp00500
Class: Metabolism > Carbohydrate metabolism

Modules complete in this genome:
  Glycogen biosynthesis, glucose-1P => glycogen/starch (M00854)
